E_coli_KTE31_388739.3_draft (MGXlab/DNNGIOR): biotin biosynthesis I
Organism: Roseobacter sp. SK209-2-6
10 reactions and 9 genes.
The model file names no subsystems; reactions are grouped by the subsystem or pathway that their identifiers have in BiGG, VMH, KEGG or MetaCyc, so a group may be only a fragment of its pathway.

1. rxn41452_c0, EC 2.1.1.197
   S-Adenosyl-L-methionine + Malonyl-acyl-carrierprotein- ⇌ S-Adenosyl-homocysteine + Malonyl-acp-methyl-ester  (cytosol)
   Genes: fig|388739.3.peg.3171

2. 3-oxo-glutaryl-[acp] methyl ester synthase
   Malonyl-acp-methyl-ester + Malonyl-acyl-carrierprotein- ⇌ CO2 + ACP + 3-Ketoglutaryl-ACP-methyl-ester  (cytosol)
   Genes: fig|388739.3.peg.126 or fig|388739.3.peg.2482

3. 3-oxo-glutaryl-[acp] methyl ester reductase, EC 1.1.1.100
   3-Ketoglutaryl-ACP-methyl-ester + NADPH + H+ ⇌ 3-Hydroxyglutaryl-ACP-methyl-ester + NADP  (cytosol)
   Genes: fig|388739.3.peg.2485

4. RXN-11477, EC 4.2.1.59
   3-Hydroxyglutaryl-ACP-methyl-ester → H2O + Enoylglutaryl-ACP-methyl-esters  (cytosol)
   Genes: fig|388739.3.peg.804

5. RXN-11478, EC 1.3.1.10
   Enoylglutaryl-ACP-methyl-esters + NADPH + H+ ⇌ Glutaryl-ACP-methyl-esters + NADP  (cytosol)
   Genes: fig|388739.3.peg.122 or fig|388739.3.peg.1049

6. RXN-11479, EC 2.3.1.41
   Malonyl-acyl-carrierprotein- + Glutaryl-ACP-methyl-esters → CO2 + ACP + 3-Ketopimeloyl-ACP-methyl-esters  (cytosol)
   Genes: fig|388739.3.peg.126

7. 3-oxo-pimeloyl-[acp] methyl ester reductase, EC 1.1.1.100
   3-Ketopimeloyl-ACP-methyl-esters + NADPH + H+ ⇌ NADP + 3-hydroxypimeloyl-ACP-methyl-esters  (cytosol)
   Genes: fig|388739.3.peg.2033 or fig|388739.3.peg.2485

8. RXN-11481, EC 4.2.1.59
   3-hydroxypimeloyl-ACP-methyl-esters → H2O + Enoylpimeloyl-ACP-methyl-esters  (cytosol)
   Genes: fig|388739.3.peg.804

9. RXN-11482, EC 1.3.1.10
   Enoylpimeloyl-ACP-methyl-esters + NADPH + H+ ⇌ O-[S-(6-methoxycarbonylhexanoyl)pantetheine-4'-phosphoryl]-L-serine(1-) residue + NADP  (cytosol)
   Genes: fig|388739.3.peg.122 or fig|388739.3.peg.1049

10. biotin synthase, EC 2.8.1.6
   2 S-Adenosyl-L-methionine + L-Cysteine + Dethiobiotin → L-Alanine + 2 L-Methionine + BIOT + 2 5'-Deoxyadenosine  (cytosol)
   Genes: fig|388739.3.peg.3166